# Sphingolipid metabolism - Brachybacterium avium
KEGG pathway brv00600
Organism: Brachybacterium avium (Prokaryotes > Bacteria > Actinomycetota > Brachybacterium)
Projected from a reference pathway through KEGG orthologs, so not all of it need apply to this organism.
Only part of this genome's gene assignments is listed here.
Class: Metabolism > Lipid metabolism

[Reactions]
* Gangliotriaosylceramide-II3 sulfate => Lactosylceramide sulfate. Gangliotriaosylceramide-II3 sulfate + H2O <=> Lactosylceramide sulfate + N-Acetyl-D-galactosamine (R12963, EC 3.2.1.52). Catalysed by hexosaminidase: CFK39_10785.
* Globoside => alpha-D-Galactosyl-(1->4)-beta-D-galactosyl-(1->4)-beta-D-glucosyl-(1<->1)-ceramide. alpha-D-Galactosyl-(1->4)-beta-D-galactosyl-(1->4)-beta-D-glucosyl-(1<->1)-ceramide + N-Acetyl-D-galactosamine <=> Globoside + H2O (R04184, EC 3.2.1.52). Catalysed by hexosaminidase: CFK39_10785.
* N-Acetyl-D-galactosaminyl-(N-acetylneuraminyl)-D-galactosyl-D-glucosylceramide => GM3. N-Acetyl-D-galactosaminyl-(N-acetylneuraminyl)-D-galactosyl-D-glucosylceramide + H2O <=> GM3 + N-Acetyl-D-galactosamine (R04586, EC 3.2.1.52). Catalysed by hexosaminidase: CFK39_10785.
* GA2 => Lactosylceramide. GA2 + H2O <=> Lactosylceramide + N-Acetyl-D-galactosamine (R03492, EC 3.2.1.52). Catalysed by hexosaminidase: CFK39_10785.
